Organism: Stachybotrys chartarum IBT 7711. Proteins placed by automatic annotation (unreviewed entries).

Other members. Genes: S7711_02282 (A0A084B0T9)

Pathway: S-adenosylmethioninamine biosynthesis (amine and polyamine biosynthesis) in Stachybotrys chartarum IBT 7711.
